AMP biosynthesis via de novo pathway in Corynebacterium humireducens NBRC 106098 = DSM 45392

Class: Purine metabolism. Proteins placed by automatic annotation (unreviewed entries).

Sub-pathway: AMP from IMP
Step 1 of 2: adenylosuccinate synthase (EC 6.3.4.4). Genes: purA (B842_11530, A0A0B5DD44)
  IMP + L-aspartate + GTP = N(6)-(1,2-dicarboxyethyl)-AMP + GDP + phosphate + 2 H(+) [RHEA:15753]
Step 2 of 2: adenylosuccinate lyase (EC 4.3.2.2). Genes: B842_10915 (A0A0B5DAP0)
  N(6)-(1,2-dicarboxyethyl)-AMP = fumarate + AMP [RHEA:16853]
  (2S)-2-[5-amino-1-(5-phospho-beta-D-ribosyl)imidazole-4-carboxamido]succinate = 5-amino-1-(5-phospho-beta-D-ribosyl)imidazole-4-carboxamide + fumarate [RHEA:23920]
